Organism: Virgisporangium aliadipatigenens. Proteins placed by automatic annotation (unreviewed entries).

Sub-pathway: NH(3) and pyruvate from L-alanine
Step 1 of 1: alanine dehydrogenase (EC 1.4.1.1). Genes: Val02_78900 (A0A8J3YSF1)
  L-alanine + NAD(+) + H2O = pyruvate + NH4(+) + NADH + H(+) [RHEA:18405]

Pathway: L-alanine degradation via dehydrogenase pathway (amino-acid degradation) in Virgisporangium aliadipatigenens.
